Carbon fixation in photosynthetic organisms - Roseburia intestinalis XB6B4
KEGG pathway rix00710
Organism: Roseburia intestinalis XB6B4 (Prokaryotes > Bacteria > Clostridia > Roseburia)
Genes are placed on KEGG's reference pathway by orthology. The organism may not use every step.
Class: Metabolism > Energy metabolism

## Reductive pentose phosphate cycle (Calvin cycle) (module M00165, partly present)
Step 1: CO2 + D-Ribulose 1,5-bisphosphate => 3-Phospho-D-glycerate. Reaction R00024. No gene is listed for this step.
Step 2: 3-Phospho-D-glycerate => 3-Phospho-D-glyceroyl phosphate. ATP + 3-Phospho-D-glycerate <=> ADP + 3-Phospho-D-glyceroyl phosphate (R01512, EC 2.7.2.3). Catalysed by phosphoglycerate kinase: RO1_27440.
Step 3: 3-Phospho-D-glyceroyl phosphate => D-Glyceraldehyde 3-phosphate. D-Glyceraldehyde 3-phosphate + Orthophosphate + NAD+ <=> 3-Phospho-D-glyceroyl phosphate + NADH + H+ (R01061, EC 1.2.1.12). Catalysed by glyceraldehyde 3-phosphate dehydrogenase (phosphorylating): RO1_27430.
Step 4: D-Glyceraldehyde 3-phosphate => Glycerone phosphate. Reaction R01015. No gene is listed for this step.
Step 5: D-Glyceraldehyde 3-phosphate + Glycerone phosphate => D-Fructose 1,6-bisphosphate. D-Fructose 1,6-bisphosphate <=> Glycerone phosphate + D-Glyceraldehyde 3-phosphate (R01068, EC 4.1.2.13). Catalysed by fructose-bisphosphate aldolase, class II: RO1_24870.
Step 6: D-Fructose 1,6-bisphosphate => D-Fructose 6-phosphate. D-Fructose 1,6-bisphosphate + H2O <=> D-Fructose 6-phosphate + Orthophosphate (R00762, EC 3.1.3.11). Catalysed by fructose-1,6-bisphosphatase III: RO1_05570.
Step 7: D-Fructose 6-phosphate + D-Glyceraldehyde 3-phosphate <=> D-Erythrose 4-phosphate + D-Xylulose 5-phosphate (R01067, EC 2.2.1.1). Catalysed by transketolase: RO1_01550, RO1_01560, RO1_27580, RO1_27590.
Step 8: D-Erythrose 4-phosphate + Glycerone phosphate => Sedoheptulose 1,7-bisphosphate. Sedoheptulose 1,7-bisphosphate <=> Glycerone phosphate + D-Erythrose 4-phosphate (R01829, EC 4.1.2.13). Catalysed by fructose-bisphosphate aldolase, class II: RO1_24870.
Step 9: From the product of step 7: D-Erythrose 4-phosphate + D-Fructose 6-phosphate => Sedoheptulose 7-phosphate + D-Glyceraldehyde 3-phosphate. Sedoheptulose 7-phosphate + D-Glyceraldehyde 3-phosphate <=> D-Erythrose 4-phosphate + D-Fructose 6-phosphate (R08575, EC 2.2.1.2). Catalysed by transaldolase: RO1_27570.
Step 10: From the product of step 8: Sedoheptulose 1,7-bisphosphate => Sedoheptulose 7-phosphate. Reaction R01845. No gene is listed for this step.
Step 11: Sedoheptulose 7-phosphate + D-Glyceraldehyde 3-phosphate <=> D-Ribose 5-phosphate + D-Xylulose 5-phosphate (R01641, EC 2.2.1.1). Catalysed by transketolase: RO1_01550, RO1_01560, RO1_27580, RO1_27590.
Step 12: D-Ribose 5-phosphate <=> D-Ribulose 5-phosphate (R01056, EC 5.3.1.6). Catalysed by ribose 5-phosphate isomerase B: RO1_39560.
Step 13: From the product of step 11: D-Xylulose 5-phosphate => D-Ribulose 5-phosphate. D-Ribulose 5-phosphate <=> D-Xylulose 5-phosphate (R01529, EC 5.1.3.1). Catalysed by ribulose-phosphate 3-epimerase: RO1_39460.
Step 14: D-Ribulose 5-phosphate => D-Ribulose 1,5-bisphosphate. Reaction R01523. No gene is listed for this step.

## Further reactions
- Pyruvate => Phosphoenolpyruvate. ATP + Pyruvate + Orthophosphate <=> AMP + Phosphoenolpyruvate + Diphosphate (R00206, EC 2.7.9.1). Catalysed by pyruvate, orthophosphate dikinase: RO1_07940.
- Oxaloacetate => Phosphoenolpyruvate. ATP + Oxaloacetate <=> ADP + Phosphoenolpyruvate + CO2 (R00341, EC 4.1.1.49). Catalysed by phosphoenolpyruvate carboxykinase (ATP): RO1_15280.
